Lysine biosynthesis - Herbiconiux salviae
KEGG pathway hea00300
Organism: Herbiconiux salviae (Prokaryotes > Bacteria > Actinomycetota > Herbiconiux)
Projected from a reference pathway through KEGG orthologs, so not all of it need apply to this organism.
Class: Metabolism > Amino acid metabolism

Lysine biosynthesis, succinyl-DAP pathway, aspartate => lysine (module M00016, complete in this genome):
1. L-Aspartate => 4-Phospho-L-aspartate. ATP + L-Aspartate <=> ADP + 4-Phospho-L-aspartate (R00480, EC 2.7.2.4). Catalysed by aspartate kinase: HL652_13945.
2. 4-Phospho-L-aspartate => L-Aspartate 4-semialdehyde. L-Aspartate 4-semialdehyde + Orthophosphate + NADP+ <=> 4-Phospho-L-aspartate + NADPH + H+ (R02291, EC 1.2.1.11). Catalysed by aspartate-semialdehyde dehydrogenase: HL652_13940.
3. L-Aspartate 4-semialdehyde => (2S,4S)-4-Hydroxy-2,3,4,5-tetrahydrodipicolinate. L-Aspartate 4-semialdehyde + Pyruvate <=> (2S,4S)-4-Hydroxy-2,3,4,5-tetrahydrodipicolinate + H2O (R10147, EC 4.3.3.7). Catalysed by 4-hydroxy-tetrahydrodipicolinate synthase: HL652_04880.
4. (2S,4S)-4-Hydroxy-2,3,4,5-tetrahydrodipicolinate => 2,3,4,5-Tetrahydrodipicolinate. 2,3,4,5-Tetrahydrodipicolinate + NAD+ + H2O <=> (2S,4S)-4-Hydroxy-2,3,4,5-tetrahydrodipicolinate + NADH + H+ (R04198, EC 1.17.1.8). Catalysed by 4-hydroxy-tetrahydrodipicolinate reductase: HL652_08800. Alternatively: 2,3,4,5-Tetrahydrodipicolinate + NADP+ + H2O <=> (2S,4S)-4-Hydroxy-2,3,4,5-tetrahydrodipicolinate + NADPH + H+ (R04199, EC 1.17.1.8). Catalysed by 4-hydroxy-tetrahydrodipicolinate reductase: HL652_08800.
5. 2,3,4,5-Tetrahydrodipicolinate => N-Succinyl-2-L-amino-6-oxoheptanedioate. Succinyl-CoA + 2,3,4,5-Tetrahydrodipicolinate + H2O <=> CoA + N-Succinyl-2-L-amino-6-oxoheptanedioate (R04365, EC 2.3.1.117). Catalysed by 2,3,4,5-tetrahydropyridine-2,6-dicarboxylate N-succinyltransferase: dapD (HL652_10040).
6. N-Succinyl-2-L-amino-6-oxoheptanedioate <=> N-Succinyl-LL-2,6-diaminoheptanedioate. N-Succinyl-LL-2,6-diaminoheptanedioate + 2-Oxoglutarate <=> N-Succinyl-2-L-amino-6-oxoheptanedioate + L-Glutamate (R04475, EC 2.6.1.17). Catalysed by acetylornithine/N-succinyldiaminopimelate aminotransferase: HL652_05055; N-succinyldiaminopimelate aminotransferase: HL652_09750.
7. N-Succinyl-LL-2,6-diaminoheptanedioate => LL-2,6-Diaminoheptanedioate. N-Succinyl-LL-2,6-diaminoheptanedioate + H2O <=> Succinate + LL-2,6-Diaminoheptanedioate (R02734, EC 3.5.1.18). Catalysed by succinyl-diaminopimelate desuccinylase: HL652_10035.
8. LL-2,6-Diaminoheptanedioate <=> meso-2,6-Diaminoheptanedioate (R02735, EC 5.1.1.7). Catalysed by diaminopimelate epimerase: HL652_04935.
9. meso-2,6-Diaminoheptanedioate => L-Lysine. meso-2,6-Diaminoheptanedioate <=> L-Lysine + CO2 (R00451, EC 4.1.1.20). Catalysed by diaminopimelate decarboxylase: lysA (HL652_09140).

Further reactions:
2-Oxoadipate <=> L-2-Aminoadipate. L-2-Aminoadipate + 2-Oxoglutarate <=> 2-Oxoadipate + L-Glutamate (R01939, EC 2.6.1.39). Catalysed by 2-aminoadipate transaminase: HL652_18810.
meso-2,6-Diaminoheptanedioate => UDP-N-acetylmuramoyl-L-alanyl-gamma-D-glutamyl-meso-2,6-diaminopimelate. ATP + UDP-N-acetylmuramoyl-L-alanyl-D-glutamate + meso-2,6-Diaminoheptanedioate <=> ADP + Orthophosphate + UDP-N-acetylmuramoyl-L-alanyl-gamma-D-glutamyl-meso-2,6-diaminopimelate (R02788, EC 6.3.2.13). Catalysed by UDP-N-acetylmuramoyl-L-alanyl-D-glutamate--2,6-diaminopimelate ligase: HL652_06595.
UDP-N-acetylmuramoyl-L-alanyl-gamma-D-glutamyl-meso-2,6-diaminopimelate => UDP-N-acetylmuramoyl-L-alanyl-D-glutamyl-6-carboxy-L-lysyl-D-alanyl-D-alanine. ATP + UDP-N-acetylmuramoyl-L-alanyl-gamma-D-glutamyl-meso-2,6-diaminopimelate + D-Alanyl-D-alanine <=> ADP + Orthophosphate + UDP-N-acetylmuramoyl-L-alanyl-D-glutamyl-6-carboxy-L-lysyl-D-alanyl-D-alanine (R04617, EC 6.3.2.10). Catalysed by UDP-N-acetylmuramoyl-tripeptide--D-alanyl-D-alanine ligase: HL652_06600.
L-Homoserine <=> L-Aspartate 4-semialdehyde. L-Homoserine + NAD+ <=> L-Aspartate 4-semialdehyde + NADH + H+ (R01773, EC 1.1.1.3). Catalysed by homoserine dehydrogenase: HL652_09135.
L-Homoserine <=> L-Aspartate 4-semialdehyde. L-Homoserine + NADP+ <=> L-Aspartate 4-semialdehyde + NADPH + H+ (R01775, EC 1.1.1.3). Catalysed by homoserine dehydrogenase: HL652_09135.

Modules complete in this genome:
Lysine biosynthesis, succinyl-DAP pathway, aspartate => lysine (M00016)
